Photosynthesis > photophosphorylation > cytochrome b6/f complex > Rieske iron-sulfur component PetC
Gossypium hirsutum, MapMan bin assignment (PLAZA 5.0)

Identifier: 1.1.2.3
Parent bin: Photosynthesis > photophosphorylation > cytochrome b6/f complex

Genes assigned to this bin (4):
- Gohir.A03G160900
- Gohir.A03G161000
- Gohir.D02G184300
- Gohir.D02G184350
